Organism: Denitratisoma oestradiolicum. Proteins placed by automatic annotation (unreviewed entries).

Sub-pathway: glutaryl-CoA from L-lysine
Step 6 of 6: dihydrolipoyllysine-residue succinyltransferase (EC 2.3.1.61). Genes: sucB (DENOEST_2140, A0A6S6XTH3)
  N(6)-[(R)-dihydrolipoyl]-L-lysyl-[protein] + succinyl-CoA = N(6)-[(R)-S(8)-succinyldihydrolipoyl]-L-lysyl-[protein] + CoA [RHEA:15213]

Pathway: L-lysine degradation via saccharopine pathway (amino-acid degradation) in Denitratisoma oestradiolicum.
